Purine nucleotide biosynthesis in Photorhabdus temperata J3

Class: Purine metabolism. Proteins placed by automatic annotation (unreviewed entries).

Other members. Genes: purR (O185_18015, U7QV02)
